Protein biosynthesis > ribosome biogenesis > small ribosomal subunit (SSU) > SSU proteome > component RPS14
Micromonas commoda, MapMan bin assignment (PLAZA 5.0)

Identifier: 17.1.3.1.15
Parent bin: Protein biosynthesis > ribosome biogenesis > small ribosomal subunit (SSU) > SSU proteome

Genes assigned to this bin (1):
- MCO01G146
